Molybdopterin biosynthesis in Shewanella denitrificans OS217

Class: Cofactor biosynthesis. Proteins placed by automatic annotation (unreviewed entries).

Member: molybdopterin synthase (EC 2.8.1.12). Genes: Sden_0104 (Q12T25)
  2 [molybdopterin-synthase sulfur-carrier protein]-C-terminal-Gly-aminoethanethioate + cyclic pyranopterin phosphate + H2O = molybdopterin + 2 [molybdopterin-synthase sulfur-carrier protein]-C-terminal Gly-Gly + 2 H(+) [RHEA:26333]
Member: molybdopterin adenylyltransferase (EC 2.7.7.75). Genes: Sden_3688 (Q12HW5)
  molybdopterin + ATP + H(+) = adenylyl-molybdopterin + diphosphate [RHEA:31331]
Member: molybdopterin molybdotransferase (EC 2.10.1.1). Genes: Sden_0114 (Q12T15)
  adenylyl-molybdopterin + molybdate = Mo-molybdopterin + AMP + H(+) [RHEA:35047]
Member: cyclic pyranopterin monophosphate synthase (EC 4.6.1.17). Genes: moaC (Sden_0102, Q12T27)
  (8S)-3',8-cyclo-7,8-dihydroguanosine 5'-triphosphate = cyclic pyranopterin phosphate + diphosphate [RHEA:49580]
Other members. Genes: Sden_0103 (Q12T26)
